A KEGG organism pathway
Organism: Streptomyces qinzhouensis (Prokaryotes > Bacteria > Actinomycetota > Streptomyces)
Projected from a reference pathway through KEGG orthologs, so not all of it need apply to this organism.

Reaction sequence 1 (genes listed for only part of it):
1. Palmitoyl-CoA => trans-Hexadec-2-enoyl-CoA. Palmitoyl-CoA + FAD <=> trans-Hexadec-2-enoyl-CoA + FADH2 (R01279, EC 1.3.8.7, 1.3.8.8). Catalysed by acyl-CoA dehydrogenase: FQU76_05220, FQU76_11660, FQU76_26290, FQU76_26315, FQU76_30035; long-chain-acyl-CoA dehydrogenase: FQU76_10255.
2. trans-Hexadec-2-enoyl-CoA <=> (S)-3-Hydroxyhexadecanoyl-CoA. (S)-3-Hydroxyhexadecanoyl-CoA <=> trans-Hexadec-2-enoyl-CoA + H2O (R04738, EC 4.2.1.17). Catalysed by enoyl-CoA hydratase: FQU76_24270; 3-hydroxyacyl-CoA dehydrogenase / enoyl-CoA hydratase / 3-hydroxybutyryl-CoA epimerase: FQU76_29155.
3. (S)-3-Hydroxyhexadecanoyl-CoA <=> 3-Oxopalmitoyl-CoA. (S)-3-Hydroxyhexadecanoyl-CoA + NAD+ <=> 3-Oxopalmitoyl-CoA + NADH + H+ (R04737, EC 1.1.1.35). Catalysed by 3-hydroxyacyl-CoA dehydrogenase / enoyl-CoA hydratase / 3-hydroxybutyryl-CoA epimerase: FQU76_29155.
4. 3-Oxopalmitoyl-CoA <=> Tetradecanoyl-CoA + Acetyl-CoA. Tetradecanoyl-CoA + Acetyl-CoA <=> CoA + 3-Oxopalmitoyl-CoA (R03991, EC 2.3.1.16). Catalysed by acetyl-CoA acyltransferase: FQU76_06695, FQU76_08310, FQU76_08420, FQU76_26285, FQU76_26300, FQU76_26975.
5. Tetradecanoyl-CoA => trans-Tetradec-2-enoyl-CoA. Tetradecanoyl-CoA + FAD <=> trans-Tetradec-2-enoyl-CoA + FADH2 (R03990, EC 1.3.8.7, 1.3.8.8). Catalysed by acyl-CoA dehydrogenase: FQU76_05220, FQU76_11660, FQU76_26290, FQU76_26315, FQU76_30035; long-chain-acyl-CoA dehydrogenase: FQU76_10255.
6. trans-Tetradec-2-enoyl-CoA <=> (S)-3-Hydroxytetradecanoyl-CoA. (S)-3-Hydroxytetradecanoyl-CoA <=> trans-Tetradec-2-enoyl-CoA + H2O (R04740, EC 4.2.1.17). Catalysed by enoyl-CoA hydratase: FQU76_24270; 3-hydroxyacyl-CoA dehydrogenase / enoyl-CoA hydratase / 3-hydroxybutyryl-CoA epimerase: FQU76_29155.
7. (S)-3-Hydroxytetradecanoyl-CoA <=> 3-Oxotetradecanoyl-CoA. (S)-3-Hydroxytetradecanoyl-CoA + NAD+ <=> 3-Oxotetradecanoyl-CoA + NADH (R04739, EC 1.1.1.35). Catalysed by 3-hydroxyacyl-CoA dehydrogenase / enoyl-CoA hydratase / 3-hydroxybutyryl-CoA epimerase: FQU76_29155.
8. 3-Oxotetradecanoyl-CoA <=> Lauroyl-CoA + Acetyl-CoA. Lauroyl-CoA + Acetyl-CoA <=> CoA + 3-Oxotetradecanoyl-CoA (R03858, EC 2.3.1.16). Catalysed by acetyl-CoA acyltransferase: FQU76_06695, FQU76_08310, FQU76_08420, FQU76_26285, FQU76_26300, FQU76_26975.
9. Lauroyl-CoA => 2-trans-Dodecenoyl-CoA. Lauroyl-CoA + FAD <=> 2-trans-Dodecenoyl-CoA + FADH2 (R03857, EC 1.3.8.7, 1.3.8.8). Catalysed by acyl-CoA dehydrogenase: FQU76_05220, FQU76_11660, FQU76_26290, FQU76_26315, FQU76_30035; long-chain-acyl-CoA dehydrogenase: FQU76_10255.
10. 2-trans-Dodecenoyl-CoA <=> (S)-3-Hydroxydodecanoyl-CoA. (S)-3-Hydroxydodecanoyl-CoA <=> 2-trans-Dodecenoyl-CoA + H2O (R04170, EC 4.2.1.17). Catalysed by enoyl-CoA hydratase: FQU76_24270; 3-hydroxyacyl-CoA dehydrogenase / enoyl-CoA hydratase / 3-hydroxybutyryl-CoA epimerase: FQU76_29155.
11. (S)-3-Hydroxydodecanoyl-CoA <=> 3-Oxododecanoyl-CoA. (S)-3-Hydroxydodecanoyl-CoA + NAD+ <=> 3-Oxododecanoyl-CoA + NADH + H+ (R04741, EC 1.1.1.35). Catalysed by 3-hydroxyacyl-CoA dehydrogenase / enoyl-CoA hydratase / 3-hydroxybutyryl-CoA epimerase: FQU76_29155.
12. 3-Oxododecanoyl-CoA <=> Decanoyl-CoA + Acetyl-CoA. Decanoyl-CoA + Acetyl-CoA <=> CoA + 3-Oxododecanoyl-CoA (R04742, EC 2.3.1.16). Catalysed by acetyl-CoA acyltransferase: FQU76_06695, FQU76_08310, FQU76_08420, FQU76_26285, FQU76_26300, FQU76_26975.
13. Decanoyl-CoA => trans-Dec-2-enoyl-CoA. Decanoyl-CoA + FAD <=> trans-Dec-2-enoyl-CoA + FADH2 (R04754, EC 1.3.8.7, 1.3.8.8). Catalysed by acyl-CoA dehydrogenase: FQU76_05220, FQU76_11660, FQU76_26290, FQU76_26315, FQU76_30035; long-chain-acyl-CoA dehydrogenase: FQU76_10255.
14. trans-Dec-2-enoyl-CoA <=> (S)-Hydroxydecanoyl-CoA. (S)-Hydroxydecanoyl-CoA <=> trans-Dec-2-enoyl-CoA + H2O (R04744, EC 4.2.1.17). Catalysed by enoyl-CoA hydratase: FQU76_24270; 3-hydroxyacyl-CoA dehydrogenase / enoyl-CoA hydratase / 3-hydroxybutyryl-CoA epimerase: FQU76_29155.
15. (S)-Hydroxydecanoyl-CoA <=> 3-Oxodecanoyl-CoA. Reaction R04743. No gene is listed for this step.
16. 3-Oxodecanoyl-CoA <=> Octanoyl-CoA + Acetyl-CoA. Octanoyl-CoA + Acetyl-CoA <=> CoA + 3-Oxodecanoyl-CoA (R03778, EC 2.3.1.16). Catalysed by acetyl-CoA acyltransferase: FQU76_06695, FQU76_08310, FQU76_08420, FQU76_26285, FQU76_26300, FQU76_26975.
17. Octanoyl-CoA => trans-Oct-2-enoyl-CoA. Octanoyl-CoA + FAD <=> trans-Oct-2-enoyl-CoA + FADH2 (R03777, EC 1.3.8.7, 1.3.8.8). Catalysed by acyl-CoA dehydrogenase: FQU76_05220, FQU76_11660, FQU76_26290, FQU76_26315, FQU76_30035; long-chain-acyl-CoA dehydrogenase: FQU76_10255.
18. trans-Oct-2-enoyl-CoA <=> (S)-3-Hydroxyoctanoyl-CoA. (S)-3-Hydroxyoctanoyl-CoA <=> trans-Oct-2-enoyl-CoA + H2O (R04746, EC 4.2.1.17). Catalysed by enoyl-CoA hydratase: FQU76_24270; 3-hydroxyacyl-CoA dehydrogenase / enoyl-CoA hydratase / 3-hydroxybutyryl-CoA epimerase: FQU76_29155.
19. (S)-3-Hydroxyoctanoyl-CoA <=> 3-Oxooctanoyl-CoA. (S)-3-Hydroxyoctanoyl-CoA + NAD+ <=> 3-Oxooctanoyl-CoA + NADH + H+ (R04745, EC 1.1.1.35). Catalysed by 3-hydroxyacyl-CoA dehydrogenase / enoyl-CoA hydratase / 3-hydroxybutyryl-CoA epimerase: FQU76_29155.
20. 3-Oxooctanoyl-CoA <=> Hexanoyl-CoA + Acetyl-CoA. Hexanoyl-CoA + Acetyl-CoA <=> CoA + 3-Oxooctanoyl-CoA (R04747, EC 2.3.1.16). Catalysed by acetyl-CoA acyltransferase: FQU76_06695, FQU76_08310, FQU76_08420, FQU76_26285, FQU76_26300, FQU76_26975.
21. Hexanoyl-CoA => trans-Hex-2-enoyl-CoA. Hexanoyl-CoA + FAD <=> trans-Hex-2-enoyl-CoA + FADH2 (R04751, EC 1.3.8.7, 1.3.8.8). Catalysed by acyl-CoA dehydrogenase: FQU76_05220, FQU76_11660, FQU76_26290, FQU76_26315, FQU76_30035; long-chain-acyl-CoA dehydrogenase: FQU76_10255.
22. trans-Hex-2-enoyl-CoA <=> (S)-Hydroxyhexanoyl-CoA. (S)-Hydroxyhexanoyl-CoA <=> trans-Hex-2-enoyl-CoA + H2O (R04749, EC 4.2.1.17). Catalysed by enoyl-CoA hydratase: FQU76_24270; 3-hydroxyacyl-CoA dehydrogenase / enoyl-CoA hydratase / 3-hydroxybutyryl-CoA epimerase: FQU76_29155.
23. (S)-Hydroxyhexanoyl-CoA <=> 3-Oxohexanoyl-CoA. (S)-Hydroxyhexanoyl-CoA + NAD+ <=> 3-Oxohexanoyl-CoA + NADH + H+ (R04748, EC 1.1.1.35). Catalysed by 3-hydroxyacyl-CoA dehydrogenase / enoyl-CoA hydratase / 3-hydroxybutyryl-CoA epimerase: FQU76_29155.
24. 3-Oxohexanoyl-CoA <=> Butanoyl-CoA + Acetyl-CoA. Acetyl-CoA + Butanoyl-CoA <=> CoA + 3-Oxohexanoyl-CoA (R01177, EC 2.3.1.16, 2.3.1.9). Catalysed by acetyl-CoA C-acetyltransferase: FQU76_00850, FQU76_12030, FQU76_23950, FQU76_29150; acetyl-CoA acyltransferase: FQU76_06695, FQU76_08310, FQU76_08420, FQU76_26285, FQU76_26300, FQU76_26975.
25. Butanoyl-CoA => Crotonoyl-CoA. Butanoyl-CoA + FAD <=> FADH2 + Crotonoyl-CoA (R01175, EC 1.3.8.7). Catalysed by acyl-CoA dehydrogenase: FQU76_05220, FQU76_11660, FQU76_26290, FQU76_26315, FQU76_30035.
26. Crotonoyl-CoA <=> (S)-3-Hydroxybutanoyl-CoA. (S)-3-Hydroxybutanoyl-CoA <=> Crotonoyl-CoA + H2O (R03026, EC 4.2.1.17). Catalysed by enoyl-CoA hydratase: FQU76_24270; 3-hydroxyacyl-CoA dehydrogenase / enoyl-CoA hydratase / 3-hydroxybutyryl-CoA epimerase: FQU76_29155.
27. (S)-3-Hydroxybutanoyl-CoA <=> Acetoacetyl-CoA. (S)-3-Hydroxybutanoyl-CoA + NAD+ <=> Acetoacetyl-CoA + NADH + H+ (R01975, EC 1.1.1.35). Catalysed by 3-hydroxyacyl-CoA dehydrogenase / enoyl-CoA hydratase / 3-hydroxybutyryl-CoA epimerase: FQU76_29155.
28. Acetoacetyl-CoA <=> Acetyl-CoA. 2 Acetyl-CoA <=> CoA + Acetoacetyl-CoA (R00238, EC 2.3.1.16, 2.3.1.9). Catalysed by acetyl-CoA C-acetyltransferase: FQU76_00850, FQU76_12030, FQU76_23950, FQU76_29150; acetyl-CoA acyltransferase: FQU76_06695, FQU76_08310, FQU76_08420, FQU76_26285, FQU76_26300, FQU76_26975.

Further reactions:
  Hexadecanoic acid <=> Palmitoyl-CoA. ATP + Hexadecanoic acid + CoA <=> AMP + Palmitoyl-CoA + Diphosphate (R01280, EC 6.2.1.3). Catalysed by long-chain-fatty-acid---CoA ligase: FQU76_00930, FQU76_07255, FQU76_09195, FQU76_11565, FQU76_11690, FQU76_28680, FQU76_30955.
  (S)-3-Hydroxybutanoyl-CoA <=> (R)-3-Hydroxybutanoyl-CoA (R03276, EC 5.1.2.3). Catalysed by 3-hydroxyacyl-CoA dehydrogenase / enoyl-CoA hydratase / 3-hydroxybutyryl-CoA epimerase: FQU76_29155.
  Glutaryl-CoA => Crotonoyl-CoA. Glutaryl-CoA + FAD <=> FADH2 + Crotonoyl-CoA + CO2 (R02487, EC 1.3.8.6). Catalysed by glutaryl-CoA dehydrogenase: FQU76_05440.
  Primary alcohol <=> Aldehyde. Primary alcohol + NAD+ <=> Aldehyde + NADH + H+ (R00623, EC 1.1.1.1). Catalysed by S-(hydroxymethyl)glutathione dehydrogenase / alcohol dehydrogenase: FQU76_08290, FQU76_30945.
  Aldehyde <=> Fatty acid. Aldehyde + NAD+ + H2O <=> Fatty acid + NADH + H+ (R00631, EC 1.2.1.3). Catalysed by aldehyde dehydrogenase (NAD+): FQU76_02815, FQU76_08370, FQU76_19255, FQU76_21595, FQU76_30950.
  Oxidized rubredoxin => Reduced rubredoxin. 2 Reduced rubredoxin + NAD+ + H+ <=> 2 Oxidized rubredoxin + NADH (R02000, EC 1.18.1.3). Catalysed by 3-phenylpropionate/trans-cinnamate dioxygenase ferredoxin reductase component: FQU76_07130, FQU76_08930.

This pathway is Fatty acid degradation - Streptomyces qinzhouensis.
KEGG pathway sqz00071
Class: Metabolism > Lipid metabolism

Modules complete in this genome:
  beta-Oxidation, acyl-CoA synthesis (M00086)
  beta-Oxidation (M00087)
